Type X secretion system in Candidatus Cytomitobacter primus

Genome GCF_951805245.1 (Alphaproteobacteria); 1 of 6 orthologous groups present.

- ZliS, Type X secretion system component, combines lysozyme-like N-acetylmuramidase GH108 and peptidoglycan hydrolase domains (COG3926): QQM06_RS01475 (WP_148971767.1, 165 aa)
Not found in this genome: ChiW (COG6077), ChiX (COG6078), ChiY (COG6079), ChiZ (COG6080), LydA (COG6081)
